MapMan bin: Amino acid metabolism > biosynthesis > pyruvate family > pyruvate-derived amino acids > leucine > 3-isopropylmalate dehydrogenase
Species: Calamus simplicifolius
Database: MapMan bin assignment (PLAZA 5.0)
Identifier: 4.1.3.2.5.3
Parent bin: Amino acid metabolism > biosynthesis > pyruvate family > pyruvate-derived amino acids > leucine

Genes assigned to this bin (1):
- CALSI_Maker00031607
